N-acetylmuramate degradation in Nocardioides albus

Class: Amino-sugar metabolism. Proteins placed by automatic annotation (unreviewed entries).

Member: N-acetylmuramic acid 6-phosphate etherase (EC 4.2.1.126). Genes: murQ (FHS12_002724, A0A7W5A5F6)
  N-acetyl-D-muramate 6-phosphate + H2O = N-acetyl-D-glucosamine 6-phosphate + (R)-lactate [RHEA:26410]
